Aromatic Compounds Degradation, B Ketoadipate pathway in Paenibacillus dendritiformis C454
Subsystem of EMBL GEMs Paenibacillus dendritiformis C454, a genome-scale metabolic model of Paenibacillus dendritiformis C454. It holds 5 reactions and 1 gene.
The model file names no subsystems; reactions are grouped by the subsystem or pathway that their identifiers have in BiGG, VMH, KEGG or MetaCyc, so a group may be only a fragment of its pathway.

1. Protocatechuate 3 4 dioxygenase, EC 1.13.11.3
   O2 + 3,4-Dihydroxybenzoate → 2 H+ + Cis,cis-Butadiene-1,2,4-tricarboxylate  (cytosol)

2. MUCCY kt, EC 5.5.1.2
   H+ + Cis,cis-Butadiene-1,2,4-tricarboxylate → 4-Carboxymuconolactone  (cytosol)

3. 4CMLCL kt, EC 4.1.1.44
   H+ + 4-Carboxymuconolactone → CO2 + 5-Oxo-4,5-dihydrofuran-2-acetate  (cytosol)

4. 3-oxoadipate enol-lactone hydrolase, EC 3.1.1.24
   H2O + 5-Oxo-4,5-dihydrofuran-2-acetate → H+ + 3-Oxoadipate  (cytosol)
   Genes: WP_006675828.1

5. 3-oxoadipate CoA-transferase, EC 2.8.3.6
   Succinyl-CoA + 3-Oxoadipate → 3-Oxoadipyl-CoA + Succinate  (cytosol)